Protein glycosylation in Dimorphilus gyrociliatus

Class: Protein modification. Proteins placed by automatic annotation (unreviewed entries).

Member: alpha-1,3-mannosyl-glycoprotein 2-beta-N-acetylglucosaminyltransferase (EC 2.4.1.101). Genes: DGYR_LOCUS4914 (A0A7I8VLS5), DGYR_LOCUS5552 (A0A7I8VND3), DGYR_LOCUS11689 (A0A7I8W7W5)
  N(4)-(alpha-D-Man-(1->3)-[alpha-D-Man-(1->3)-[alpha-D-Man-(1->6)]-alpha-D-Man-(1->6)]-beta-D-Man-(1->4)-beta-D-GlcNAc-(1->4)-beta-D-GlcNAc)-L-asparaginyl-[protein] (N-glucan mannose isomer 5A1,2) + UDP-N-acetyl-alpha-D-glucosamine = N(4)-{beta-D-GlcNAc-(1->2)-alpha-D-Man-(1->3)-[alpha-D-Man-(1->3)-[alpha-D-Man-(1->6)]-alpha-D-Man-(1->6)]-beta-D-Man-(1->4)-beta-D-GlcNAc-(1->4)-beta-D-GlcNAc}-L-asparaginyl-[protein] + UDP + H(+) [RHEA:11456]
Member: alpha-1,6-mannosyl-glycoprotein 2-beta-N-acetylglucosaminyltransferase (EC 2.4.1.143). Genes: DGYR_LOCUS5307 (A0A7I8VK98)
  an N(4)-{beta-D-GlcNAc-(1->2)-alpha-D-Man-(1->3)-[alpha-D-Man-(1->6)]-beta-D-Man-(1->4)-beta-D-GlcNAc-(1->4)-beta-D-GlcNAc}-L-asparaginyl-[protein] + UDP-N-acetyl-alpha-D-glucosamine = N(4)-{beta-D-GlcNAc-(1->2)-alpha-D-Man-(1->3)-[beta-D-GlcNAc-(1->2)-alpha-D-Man-(1->6)]-beta-D-Man-(1->4)-beta-D-GlcNAc-(1->4)-beta-D-GlcNAc}-L-asparaginyl-[protein] + UDP + H(+) [RHEA:12941]
Member: glycoprotein 6-alpha-L-fucosyltransferase (EC 2.4.1.68). Genes: DGYR_LOCUS9339 (A0A7I8VYP9)
  N(4)-{beta-D-GlcNAc-(1->2)-alpha-D-Man-(1->3)-[beta-D-GlcNAc-(1->2)-alpha-D-Man-(1->6)]-beta-D-Man-(1->4)-beta-D-GlcNAc-(1->4)-beta-D-GlcNAc}-L-asparaginyl-[protein] + GDP-beta-L-fucose = an N(4)-{beta-D-GlcNAc-(1->2)-alpha-D-Man-(1->3)-[beta-D-GlcNAc-(1->2)-alpha-D-Man-(1->6)]-beta-D-Man-(1->4)-beta-D-GlcNAc-(1->4)-[alpha-L-Fuc-(1->6)]-beta-D-GlcNAc}-L-asparaginyl-[protein] + GDP + H(+) [RHEA:12985]
Member: UDP-N-acetylglucosamine--dolichyl-phosphate N-acetylglucosaminephosphotransferase (EC 2.7.8.15). Genes: DGYR_LOCUS10985 (A0A7I8W875)
  a di-trans,poly-cis-dolichyl phosphate + UDP-N-acetyl-alpha-D-glucosamine = an N-acetyl-alpha-D-glucosaminyl-diphospho-di-trans,poly-cis-dolichol + UMP [RHEA:13289]
Member: alpha-1,6-mannosyl-glycoprotein 6-beta-N-acetylglucosaminyltransferase (EC 2.4.1.155). Genes: DGYR_LOCUS10939 (A0A7I8W4S0)
  N(4)-{beta-D-GlcNAc-(1->2)-[beta-D-GlcNAc-(1->4)]-alpha-D-Man-(1->3)-[beta-D-GlcNAc-(1->2)-alpha-D-Man-(1->6)]-beta-D-Man-(1->4)-beta-D-GlcNAc-(1->4)-beta-D-GlcNAc}-L-asparaginyl-[protein] + UDP-N-acetyl-alpha-D-glucosamine = N(4)-{beta-D-GlcNAc-(1->2)-[beta-D-GlcNAc-(1->4)]-alpha-D-Man-(1->3)-[beta-D-GlcNAc-(1->2)-[beta-D-GlcNAc-(1->6)]-alpha-D-Man-(1->6)]-beta-D-Man-(1->4)-beta-D-GlcNAc-(1->4)-beta-D-GlcNAc}-L-asparaginyl-[protein] + UDP + H(+) [RHEA:16921]
Member: dolichyl-phosphate-mannose--protein mannosyltransferase (EC 2.4.1.109). Genes: DGYR_LOCUS1677 (A0A7I8VDF8)
  a di-trans,poly-cis-dolichyl beta-D-mannosyl phosphate + L-seryl-[protein] = 3-O-(alpha-D-mannosyl)-L-seryl-[protein] + a di-trans,poly-cis-dolichyl phosphate + H(+) [RHEA:17377]
  a di-trans,poly-cis-dolichyl beta-D-mannosyl phosphate + L-threonyl-[protein] = 3-O-(alpha-D-mannosyl)-L-threonyl-[protein] + a di-trans,poly-cis-dolichyl phosphate + H(+) [RHEA:53396]
Member: dolichyl-phosphate beta-D-mannosyltransferase (EC 2.4.1.83). Genes: DGYR_LOCUS225 (A0A7I8V5P2)
  a di-trans,poly-cis-dolichyl phosphate + GDP-alpha-D-mannose = a di-trans,poly-cis-dolichyl beta-D-mannosyl phosphate + GDP [RHEA:21184]
Member: dolichyl-diphosphooligosaccharide--protein glycotransferase (EC 2.4.99.18). Genes: DGYR_LOCUS690 (A0A7I8V6Y7), DGYR_LOCUS7998 (A0A7I8VU91)
  a di-trans,poly-cis-dolichyl diphosphooligosaccharide + L-asparaginyl-[protein] = N(4)-(oligosaccharide-(1->4)-N-acetyl-beta-D-glucosaminyl-(1->4)-N-acetyl-beta-D-glucosaminyl)-L-asparaginyl-[protein] + a di-trans,poly-cis-dolichyl diphosphate + H(+) [RHEA:22980]
Member: galactosylgalactosylxylosylprotein 3-beta-glucuronosyltransferase (EC 2.4.1.135). Genes: DGYR_LOCUS743 (A0A7I8V5B8)
  3-O-(beta-D-galactosyl-(1->3)-beta-D-galactosyl-(1->4)-beta-D-xylosyl)-L-seryl-[protein] + UDP-alpha-D-glucuronate = 3-O-(beta-D-GlcA-(1->3)-beta-D-Gal-(1->3)-beta-D-Gal-(1->4)-beta-D-Xyl)-L-seryl-[protein] + UDP + H(+) [RHEA:24168]
Member: GDP-Man:Man2GlcNAc2-PP-dolichol alpha-1,6-mannosyltransferase (EC 2.4.1.257); GDP-Man:Man1GlcNAc2-PP-dolichol alpha-1,3-mannosyltransferase (EC 2.4.1.132). Genes: DGYR_LOCUS11367 (A0A7I8W6I4)
  an alpha-D-Man-(1->3)-beta-D-Man-(1->4)-beta-D-GlcNAc-(1->4)-alpha-D-GlcNAc-diphospho-di-trans,poly-cis-dolichol + GDP-alpha-D-mannose = an alpha-D-Man-(1->3)-[alpha-D-Man-(1->6)]-beta-D-Man-(1->4)-beta-D-GlcNAc-(1->4)-alpha-D-GlcNAc-diphospho-di-trans,poly-cis-dolichol + GDP + H(+) [RHEA:29519]
  a beta-D-Man-(1->4)-beta-D-GlcNAc-(1->4)-alpha-D-GlcNAc-diphospho-di-trans,poly-cis-dolichol + GDP-alpha-D-mannose = an alpha-D-Man-(1->3)-beta-D-Man-(1->4)-beta-D-GlcNAc-(1->4)-alpha-D-GlcNAc-diphospho-di-trans,poly-cis-dolichol + GDP + H(+) [RHEA:29515]
Member: GDP-Man:Man3GlcNAc2-PP-dolichol alpha-1,2-mannosyltransferase (EC 2.4.1.131). Genes: DGYR_LOCUS139 (A0A7I8V505)
  an alpha-D-Man-(1->3)-[alpha-D-Man-(1->6)]-beta-D-Man-(1->4)-beta-D-GlcNAc-(1->4)-alpha-D-GlcNAc-diphospho-di-trans,poly-cis-dolichol + 2 GDP-alpha-D-mannose = an alpha-D-Man-(1->2)-alpha-D-Man-(1->2)-alpha-D-Man-(1->3)-[alpha-D-Man-(1->6)]-beta-D-Man-(1->4)-beta-D-GlcNAc-(1->4)-alpha-D-GlcNAc-diphospho-di-trans,poly-cis-dolichol + 2 GDP + 2 H(+) [RHEA:29523]
Member: dolichyl-P-Man:Man7GlcNAc2-PP-dolichol alpha-1,6-mannosyltransferase (EC 2.4.1.260). Genes: DGYR_LOCUS6182 (A0A7I8VN14)
  an alpha-D-Man-(1->2)-alpha-D-Man-(1->2)-alpha-D-Man-(1->3)-[alpha-D-Man-(1->2)-alpha-D-Man-(1->3)-alpha-D-Man-(1->6)]-beta-D-Man-(1->4)-beta-D-GlcNAc-(1->4)-alpha-D-GlcNAc-diphospho-di-trans,poly-cis-dolichol + a di-trans,poly-cis-dolichyl beta-D-mannosyl phosphate = an alpha-D-Man-(1->2)-alpha-D-Man-(1->2)-alpha-D-Man-(1->3)-[alpha-D-Man-(1->2)-alpha-D-Man-(1->3)-[alpha-D-Man-(1->6)]-alpha-D-Man-(1->6)]-beta-D-Man-(1->4)-beta-D-GlcNAc-(1->4)-alpha-D-GlcNAc-diphospho-di-trans,poly-cis-dolichol + a di-trans,poly-cis-dolichyl phosphate + H(+) [RHEA:29535]
Member. Genes: DGYR_LOCUS9425 (A0A7I8VYR8)
  3-O-[beta-D-Xyl-(1->4)-Rib-ol-P-Rib-ol-P-3-beta-D-GalNAc-(1->3)-beta-D-GlcNAc-(1->4)-(O-6-P-alpha-D-Man)]-Thr-[protein] + UDP-alpha-D-glucuronate = 3-O-[beta-D-GlcA-(1->3)-beta-D-Xyl-(1->4)-Rib-ol-P-Rib-ol-P-3-beta-D-GalNAc-(1->3)-beta-D-GlcNAc-(1->4)-(O-6-P-alpha-D-Man)]-Thr-[protein] + UDP + H(+) [RHEA:46860]
Member: polypeptide N-acetylgalactosaminyltransferase (EC 2.4.1.41). Genes: DGYR_LOCUS3352 (A0A7I8VGX2)
  L-threonyl-[protein] + UDP-N-acetyl-alpha-D-galactosamine = a 3-O-[N-acetyl-alpha-D-galactosaminyl]-L-threonyl-[protein] + UDP + H(+) [RHEA:52424]
  L-seryl-[protein] + UDP-N-acetyl-alpha-D-galactosamine = a 3-O-[N-acetyl-alpha-D-galactosaminyl]-L-seryl-[protein] + UDP + H(+) [RHEA:23956]
Member: ditrans,polycis-polyprenyl diphosphate synthase [(2E,6E)-farnesyl diphosphate specific] (EC 2.5.1.87). Genes: DGYR_LOCUS2263 (A0A7I8VAG3)
  n isopentenyl diphosphate + (2E,6E)-farnesyl diphosphate = a di-trans,poly-cis-polyprenyl diphosphate + n diphosphate [RHEA:53008]
Member: dolichyl-phosphate-mannose--protein mannosyltransferase (EC 2.4.1.109). Genes: DGYR_LOCUS10974 (A0A7I8W6I5)
  a di-trans,poly-cis-dolichyl beta-D-mannosyl phosphate + L-threonyl-[protein] = 3-O-(alpha-D-mannosyl)-L-threonyl-[protein] + a di-trans,poly-cis-dolichyl phosphate + H(+) [RHEA:53396]
  a di-trans,poly-cis-dolichyl beta-D-mannosyl phosphate + L-seryl-[protein] = 3-O-(alpha-D-mannosyl)-L-seryl-[protein] + a di-trans,poly-cis-dolichyl phosphate + H(+) [RHEA:17377]
Member. Genes: DGYR_LOCUS9625 (A0A7I8VZP5)
  N(4)-(alpha-D-Man-(1->2)-alpha-D-Man-(1->2)-alpha-D-Man-(1->3)-[alpha-D-Man-(1->2)-alpha-D-Man-(1->3)-[alpha-D-Man-(1->2)-alpha-D-Man-(1->6)]-alpha-D-Man-(1->6)]-beta-D-Man-(1->4)-beta-D-GlcNAc-(1->4)-beta-D-GlcNAc)-L-asparaginyl-[protein] (N-glucan mannose isomer 9A1,2,3B1,2,3) + UDP-alpha-D-glucose = N(4)-(alpha-D-Glc-(1->3)-alpha-D-Man-(1->2)-alpha-D-Man-(1->2)-alpha-D-Man-(1->3)-[alpha-D-Man-(1->2)-alpha-D-Man-(1->3)-[alpha-D-Man-(1->2)-alpha-D-Man-(1->6)]-alpha-D-Man-(1->6)]-beta-D-Man-(1->4)-beta-D-GlcNAc-(1->4)-beta-D-GlcNAc)-L-asparaginyl-[protein] + UDP + H(+) [RHEA:61304]
Member: peptide-O-fucosyltransferase (EC 2.4.1.221). Genes: DGYR_LOCUS7238 (A0A7I8VT87)
  L-seryl-[protein] + GDP-beta-L-fucose = 3-O-(alpha-L-fucosyl)-L-seryl-[protein] + GDP + H(+) [RHEA:63644]
  L-threonyl-[protein] + GDP-beta-L-fucose = 3-O-(alpha-L-fucosyl)-L-threonyl-[protein] + GDP + H(+) [RHEA:70491]
Member: peptide-O-fucosyltransferase (EC 2.4.1.221). Genes: DGYR_LOCUS3252 (A0A7I8VGM0)
  L-threonyl-[protein] + GDP-beta-L-fucose = 3-O-(alpha-L-fucosyl)-L-threonyl-[protein] + GDP + H(+) [RHEA:70491]
  L-seryl-[protein] + GDP-beta-L-fucose = 3-O-(alpha-L-fucosyl)-L-seryl-[protein] + GDP + H(+) [RHEA:63644]
Member: polyprenal reductase (EC 1.3.1.94). Genes: DGYR_LOCUS5758 (A0A7I8VNA1), DGYR_LOCUS6252 (A0A7I8VR06)
  a di-trans,poly-cis-dolichal + NADP(+) = a di-trans,poly-cis-polyprenal + NADPH + H(+) [RHEA:80727]
Other members. Genes: DGYR_LOCUS405 (A0A7I8V4E2), DGYR_LOCUS48 (A0A7I8V572), DGYR_LOCUS89 (A0A7I8V5B4), DGYR_LOCUS57 (A0A7I8V612), DGYR_LOCUS1354 (A0A7I8V743), DGYR_LOCUS703 (A0A7I8V886), DGYR_LOCUS1712 (A0A7I8V8C5), DGYR_LOCUS867 (A0A7I8V8I8), DGYR_LOCUS1664 (A0A7I8V9P9), DGYR_LOCUS1779 (A0A7I8VAN1), DGYR_LOCUS1616 (A0A7I8VAY7), DGYR_LOCUS2174 (A0A7I8VB90), DGYR_LOCUS2881 (A0A7I8VDG9), DGYR_LOCUS2880 (A0A7I8VE78), DGYR_LOCUS3493 (A0A7I8VER2), DGYR_LOCUS3282 (A0A7I8VFN6), DGYR_LOCUS4145 (A0A7I8VI93), DGYR_LOCUS4177 (A0A7I8VJK1), DGYR_LOCUS4610 (A0A7I8VKV4), DGYR_LOCUS5547 (A0A7I8VKZ9), DGYR_LOCUS6076 (A0A7I8VMQ8), DGYR_LOCUS6471 (A0A7I8VPM4), DGYR_LOCUS5704 (A0A7I8VRC9), DGYR_LOCUS6142 (A0A7I8VSP3), DGYR_LOCUS7355 (A0A7I8VSX4), DGYR_LOCUS8608 (A0A7I8VXA7), DGYR_LOCUS9052 (A0A7I8VXT9), DGYR_LOCUS8799 (A0A7I8VYU7), DGYR_LOCUS10236 (A0A7I8W1H4), DGYR_LOCUS10514 (A0A7I8W2M2), DGYR_LOCUS10392 (A0A7I8W337), DGYR_LOCUS11508 (A0A7I8W5Q6), DGYR_LOCUS11495 (A0A7I8W6I6), DGYR_LOCUS11494 (A0A7I8W7H3), DGYR_LOCUS11953 (A0A7I8W834), DGYR_LOCUS12121 (A0A7I8W8Y9), DGYR_LOCUS12305 (A0A7I8W9K9), DGYR_LOCUS12332 (A0A7I8W9N5), DGYR_LOCUS12306 (A0A7I8W9P1), DGYR_LOCUS12444 (A0A7I8WA16)
